EMBL GEMs Caminibacter mediatlanticus TB 2: Anaplerotic Reactions
Organism: Caminibacter mediatlanticus TB 2
5 reactions and 4 genes.
The model file names no subsystems; reactions are grouped by the subsystem or pathway that their identifiers have in BiGG, VMH, KEGG or MetaCyc, so a group may be only a fragment of its pathway.

1. Malic enzyme (NAD) (ME1), EC 1.1.1.39
   L-Malate + NAD+ → CO2 + NADH + Pyruvate  (cytosol)
   Genes: WP_007472757.1

2. Malic enzyme (NADP) (ME2), EC 1.1.1.40
   L-Malate + NADP+ → CO2 + NADPH + Pyruvate  (cytosol)
   Genes: WP_007472757.1

3. Inorganic diphosphatase (PPA), EC 3.6.1.1
   H2O + Diphosphate → H+ + 2 Phosphate  (cytosol)
   Genes: WP_007474319.1 or WP_007474762.1

4. Inorganic triphosphatase (PPA2), EC 3.6.1.25
   H2O + Inorganic triphosphate → H+ + Phosphate + Diphosphate  (cytosol)
   Genes: WP_007474762.1

5. Phosphoenolpyruvate carboxykinase (PPCK), EC 4.1.1.49
   ATP + Oxaloacetate → ADP + CO2 + Phosphoenolpyruvate  (cytosol)
   Genes: WP_007474832.1